A KEGG organism pathway
Organism: Spiribacter roseus (Prokaryotes > Bacteria > other Gammaproteobacteria > Spiribacter)
Projected from a reference pathway through KEGG orthologs, so not all of it need apply to this organism.

## Reactions
- L-Tyrosine <=> 3-(4-Hydroxyphenyl)pyruvate. L-Tyrosine + 2-Oxoglutarate <=> 3-(4-Hydroxyphenyl)pyruvate + L-Glutamate (R00734, EC 2.6.1.1, 2.6.1.9). Catalysed by aspartate aminotransferase: BBH56_02720; histidinol-phosphate aminotransferase: BBH56_05790.
- Tyramine => 4-Hydroxyphenylacetaldehyde. Tyramine + H2O + Oxygen <=> 4-Hydroxyphenylacetaldehyde + Ammonia + Hydrogen peroxide (R02382, EC 1.4.3.4). Catalysed by monoamine oxidase: BBH56_05030.
- 3-Fumarylpyruvate => Pyruvate + Fumarate. 3-Fumarylpyruvate + H2O <=> Fumarate + Pyruvate (R01085, EC 3.7.1.20). Catalysed by fumarylpyruvate hydrolase: BBH56_08545.
- Succinate semialdehyde => Succinate. Succinate semialdehyde + NAD+ + H2O <=> Succinate + NADH + H+ (R00713, EC 1.2.1.16). Catalysed by succinate-semialdehyde dehydrogenase / glutarate-semialdehyde dehydrogenase: BBH56_01535.
- Succinate semialdehyde => Succinate. Succinate semialdehyde + NADP+ + H2O <=> Succinate + NADPH + H+ (R00714, EC 1.2.1.16, 1.2.1.79). Catalysed by succinate-semialdehyde dehydrogenase / glutarate-semialdehyde dehydrogenase: BBH56_01535.
- Dopamine => 3,4-Dihydroxyphenylacetaldehyde. Dopamine + H2O + Oxygen <=> 3,4-Dihydroxyphenylacetaldehyde + Ammonia + Hydrogen peroxide (R04300, EC 1.4.3.4). Catalysed by monoamine oxidase: BBH56_05030.
- 3-Methoxytyramine => 3-Methoxy-4-hydroxyphenylacetaldehyde. 3-Methoxytyramine + H2O + Oxygen <=> 3-Methoxy-4-hydroxyphenylacetaldehyde + Hydrogen peroxide + Ammonia (R04890, EC 1.4.3.4). Catalysed by monoamine oxidase: BBH56_05030.
- L-Noradrenaline => 3,4-Dihydroxymandelaldehyde. L-Noradrenaline + H2O + Oxygen <=> 3,4-Dihydroxymandelaldehyde + Ammonia + Hydrogen peroxide (R02532, EC 1.4.3.4). Catalysed by monoamine oxidase: BBH56_05030.
- L-Normetanephrine => 3-Methoxy-4-hydroxyphenylglycolaldehyde. L-Normetanephrine + H2O + Oxygen <=> 3-Methoxy-4-hydroxyphenylglycolaldehyde + Ammonia + Hydrogen peroxide (R04893, EC 1.4.3.4). Catalysed by monoamine oxidase: BBH56_05030.
- L-Adrenaline => 3,4-Dihydroxymandelaldehyde. L-Adrenaline + H2O + Oxygen <=> 3,4-Dihydroxymandelaldehyde + Methylamine + Hydrogen peroxide (R02919, EC 1.4.3.4). Catalysed by monoamine oxidase: BBH56_05030.
- L-Metanephrine => 3-Methoxy-4-hydroxyphenylglycolaldehyde. L-Metanephrine + H2O + Oxygen <=> 3-Methoxy-4-hydroxyphenylglycolaldehyde + Hydrogen peroxide + Methylamine (R04894, EC 1.4.3.4). Catalysed by monoamine oxidase: BBH56_05030.

Name of this pathway: Tyrosine metabolism - Spiribacter roseus
KEGG pathway sros00350
Class: Metabolism > Amino acid metabolism
